Organism: Pantoea latae. Proteins placed by automatic annotation (unreviewed entries).

Sub-pathway: S-adenosylmethioninamine from S-adenosyl-L-methionine
Step 1 of 1: adenosylmethionine decarboxylase (EC 4.1.1.50). Genes: speD (B2J69_09150, A0A1V9DKB6)
  S-adenosyl-L-methionine + H(+) = S-adenosyl 3-(methylsulfanyl)propylamine + CO2 [RHEA:15981]

Pathway: S-adenosylmethioninamine biosynthesis (amine and polyamine biosynthesis) in Pantoea latae.
